Organism: Erigeron canadensis
Source: MapMan bin assignment (PLAZA 5.0)

Genes assigned to this bin (1):
- ECA238G3454

MapMan bin: Amino acid metabolism > biosynthesis > glutamate family > histidine > imidazoleglycerol-phosphate dehydratase
Identifier: 4.1.1.2.6
Parent bin: Amino acid metabolism > biosynthesis > glutamate family > histidine
